Spermidine biosynthesis in Parvularcula bermudensis HTCC2503

Class: Amine and polyamine biosynthesis. Proteins placed by automatic annotation (unreviewed entries).

Sub-pathway: spermidine from putrescine
Step 1 of 1: spermidine synthase (EC 2.5.1.16). Genes: speE (PB2503_08184, E0TIA8)
  S-adenosyl 3-(methylsulfanyl)propylamine + putrescine = S-methyl-5'-thioadenosine + spermidine + H(+) [RHEA:12721]
